Organism: Callithrix jacchus

Receptors in cell-cell communication lists:
- ENSCJAG00000017532: listed by ConnectomeDB2025; inferred from the human pair; PMID 38123680
- FZD1: listed by ConnectomeDB2025; inferred from the human pair; PMID 25605717
- FZD2: listed by ConnectomeDB2025; inferred from the human pair; PMID 25605717, 27036869
- FZD4: listed by ConnectomeDB2025; inferred from the human pair; PMID 25605717
- FZD5: listed by ConnectomeDB2025; inferred from the human pair; PMID 25605717
- FZD7: listed by ConnectomeDB2025; inferred from the human pair; PMID 25605717
- FZD8: listed by ConnectomeDB2025; inferred from the human pair; PMID 20093360, 25605717, 26849959

Ligand: WNT5B